Pyruvate metabolism in Herbidospora sakaeratensis NBRC 102641
Subsystem of EMBL GEMs Herbidospora sakaeratensis NBRC 102641, a genome-scale metabolic model of Herbidospora sakaeratensis NBRC 102641. It holds 11 reactions and 13 genes.
The model file names no subsystems; reactions are grouped by the subsystem or pathway that their identifiers have in BiGG, VMH, KEGG or MetaCyc, so a group may be only a fragment of its pathway.

1. Acetate kinase (ACKr), EC 2.7.2.15
   Acetate + ATP <=> Acetyl phosphate + ADP  (cytosol)
   Genes: WP_062336475.1

2. Acetyl-CoA synthetase (ACS), EC 6.2.1.1
   Acetate + ATP + CoA => Acetyl-CoA + AMP + Diphosphate  (cytosol)
   Genes: WP_062340500.1

3. Acetaldehyde dehydrogenase (acetylating) (ACALD), EC 1.2.1.10
   Acetaldehyde + CoA + NAD+ <=> Acetyl-CoA + H+ + NADH  (cytosol)
   Genes: WP_062339248.1

4. Aldose reductase (acetol) (ALR3)
   Acetol + H+ + NADPH => (S)-Propane-1,2-diol + NADP+  (cytosol)

5. Lactate racemase (LacR), EC 5.1.2.1
   L-Lactate <=> D-Lactate  (cytosol)
   Genes: WP_062341546.1

6. D-Lactaldehyde NAD+ oxidoreductase (glutathione-formylating) (LALDO)
   Reduced glutathione + D-Lactaldehyde + NAD+ <=> H+ + (R)-S-Lactoylglutathione + NADH  (cytosol)
   Genes: WP_062339342.1 or WP_062342104.1

7. Oxaloacetate decarboxylase (OAADC), EC 4.1.1.3
   H+ + Oxaloacetate => CO2 + Pyruvate  (cytosol)
   Genes: WP_062331180.1

8. Pyruvate Oxidase (2) (POX2)
   H+ + H2O + 1.5 O2 + Phosphate + Pyruvate => Acetyl phosphate + CO2 + 2 Hydrogen peroxide  (cytosol)
   Genes: WP_062330939.1

9. Pyruvate decarboxylase (PYRDC), EC 4.1.1.1
   H+ + Pyruvate => Acetaldehyde + CO2  (cytosol)
   Genes: WP_062340207.1 or WP_062341851.1

10. Alcohol dehydrogenase  reverse rxn  acetaldehyde   ethanol (ALCD2ir), EC 1.1.1.71
   Acetaldehyde + H+ + NADH => Ethanol + NAD+  (cytosol)
   Genes: WP_062337492.1

11. Alcohol dehydrogenase (ethanol) (ALCD2x), EC 1.1.1.71
   Ethanol + NAD+ <=> Acetaldehyde + H+ + NADH  (cytosol)
   Genes: WP_062337492.1 or WP_062339367.1 or WP_062342104.1 or WP_083976197.1